IMP biosynthesis via de novo pathway in Winogradskyella epiphytica

Class: Purine metabolism. Proteins placed by automatic annotation (unreviewed entries).

Sub-pathway: IMP from 5-formamido-1-(5-phospho-D-ribosyl)imidazole-4-carboxamide
Step 1 of 1: IMP cyclohydrolase (EC 3.5.4.10); phosphoribosylaminoimidazolecarboxamide formyltransferase (EC 2.1.2.3). Genes: purH (DFQ11_10132, A0A2V4XUZ4)
  IMP + H2O = 5-formamido-1-(5-phospho-D-ribosyl)imidazole-4-carboxamide [RHEA:18445]
  (6R)-10-formyltetrahydrofolate + 5-amino-1-(5-phospho-beta-D-ribosyl)imidazole-4-carboxamide = 5-formamido-1-(5-phospho-D-ribosyl)imidazole-4-carboxamide + (6S)-5,6,7,8-tetrahydrofolate [RHEA:22192]

Sub-pathway: N(1)-(5-phospho-D-ribosyl)glycinamide from 5-phospho-alpha-D-ribose 1-diphosphate
Step 2 of 2: phosphoribosylamine--glycine ligase (EC 6.3.4.13). Genes: purD (DFQ11_101718, A0A2V4X034)
  5-phospho-beta-D-ribosylamine + glycine + ATP = N(1)-(5-phospho-beta-D-ribosyl)glycinamide + ADP + phosphate + H(+) [RHEA:17453]

Sub-pathway: N(2)-formyl-N(1)-(5-phospho-D-ribosyl)glycinamide from N(1)-(5-phospho-D-ribosyl)glycinamide (10-formyl THF route)
Step 1 of 1: phosphoribosylglycinamide formyltransferase 1 (EC 2.1.2.2). Genes: DFQ11_101835 (A0A2V4XJ97)
  N(1)-(5-phospho-beta-D-ribosyl)glycinamide + (6R)-10-formyltetrahydrofolate = N(2)-formyl-N(1)-(5-phospho-beta-D-ribosyl)glycinamide + (6S)-5,6,7,8-tetrahydrofolate + H(+) [RHEA:15053]

Sub-pathway: 5-amino-1-(5-phospho-D-ribosyl)imidazole from N(2)-formyl-N(1)-(5-phospho-D-ribosyl)glycinamide
Step 1 of 2: phosphoribosylformylglycinamidine synthase (EC 6.3.5.3). Genes: purL (DFQ11_103162, A0A2V4WWJ8)
  N(2)-formyl-N(1)-(5-phospho-beta-D-ribosyl)glycinamide + L-glutamine + ATP + H2O = 2-formamido-N(1)-(5-O-phospho-beta-D-ribosyl)acetamidine + L-glutamate + ADP + phosphate + H(+) [RHEA:17129]
Step 2 of 2: phosphoribosylformylglycinamidine cyclo-ligase (EC 6.3.3.1). Genes: DFQ11_10334 (A0A2V4XEE0)
  2-formamido-N(1)-(5-O-phospho-beta-D-ribosyl)acetamidine + ATP = 5-amino-1-(5-phospho-beta-D-ribosyl)imidazole + ADP + phosphate + H(+) [RHEA:23032]

Sub-pathway: 5-amino-1-(5-phospho-D-ribosyl)imidazole-4-carboxylate from 5-amino-1-(5-phospho-D-ribosyl)imidazole (N5-CAIR route)
Step 1 of 2: 5-(carboxyamino)imidazole ribonucleotide synthase (EC 6.3.4.18). Genes: purK (DFQ11_105112, A0A2V4XDA9)
  5-amino-1-(5-phospho-beta-D-ribosyl)imidazole + hydrogencarbonate + ATP = 5-carboxyamino-1-(5-phospho-D-ribosyl)imidazole + ADP + phosphate + 2 H(+) [RHEA:19317]
Step 2 of 2: 5-(carboxyamino)imidazole ribonucleotide mutase (EC 5.4.99.18). Genes: purE (DFQ11_105113, A0A2V4WUV3)
  5-carboxyamino-1-(5-phospho-D-ribosyl)imidazole + H(+) = 5-amino-1-(5-phospho-D-ribosyl)imidazole-4-carboxylate [RHEA:13193]

Sub-pathway: 5-amino-1-(5-phospho-D-ribosyl)imidazole-4-carboxamide from 5-amino-1-(5-phospho-D-ribosyl)imidazole-4-carboxylate
Step 1 of 2: phosphoribosylaminoimidazolesuccinocarboxamide synthase (EC 6.3.2.6). Genes: purC (DFQ11_102486, A0A2V4YEJ2)
  5-amino-1-(5-phospho-D-ribosyl)imidazole-4-carboxylate + L-aspartate + ATP = (2S)-2-[5-amino-1-(5-phospho-beta-D-ribosyl)imidazole-4-carboxamido]succinate + ADP + phosphate + 2 H(+) [RHEA:22628]
Step 2 of 2: adenylosuccinate lyase (EC 4.3.2.2). Genes: DFQ11_103204 (A0A2V4XIF9)
  N(6)-(1,2-dicarboxyethyl)-AMP = fumarate + AMP [RHEA:16853]
  (2S)-2-[5-amino-1-(5-phospho-beta-D-ribosyl)imidazole-4-carboxamido]succinate = 5-amino-1-(5-phospho-beta-D-ribosyl)imidazole-4-carboxamide + fumarate [RHEA:23920]
